# Glycerolipid metabolism - Methylomonas denitrificans
KEGG pathway mdn00561
Organism: Methylomonas denitrificans (Prokaryotes > Bacteria > other Gammaproteobacteria > Methylomonas)
The steps and any description are KEGG's general ones. This genome's genes are matched to them by orthology.
Class: Metabolism > Lipid metabolism

Acylglycerol degradation (module M00098, partly present):
Step 1: Triacylglycerol => 1,2-Diacyl-sn-glycerol. Triacylglycerol + H2O <=> 1,2-Diacyl-sn-glycerol + Fatty acid (R02250, EC 3.1.1.3). Catalysed by triacylglycerol lipase: JT25_016510.
Step 2: 1,2-Diacyl-sn-glycerol => 1-Acylglycerol. 1,2-Diacyl-sn-glycerol + H2O <=> 1-Acylglycerol + Fatty acid (R02687, EC 3.1.1.3). Catalysed by triacylglycerol lipase: JT25_016510.
Step 3: 1-Acylglycerol => Glycerol. Reaction R01351. No gene is listed for this step.

Further reactions:
* 1-Acyl-sn-glycerol 3-phosphate => Phosphatidate. Phosphatidate + CoA <=> 1-Acyl-sn-glycerol 3-phosphate + Acyl-CoA (R02241, EC 2.3.1.51). Catalysed by 1-acyl-sn-glycerol-3-phosphate acyltransferase: JT25_010135.
* Acyl phosphate + sn-Glycerol 3-phosphate => 1-Acyl-sn-glycerol 3-phosphate. Acyl phosphate + sn-Glycerol 3-phosphate <=> 1-Acyl-sn-glycerol 3-phosphate + Orthophosphate (R12241, EC 2.3.1.275). Catalysed by acyl phosphate:glycerol-3-phosphate acyltransferase: JT25_012980.
* 1,2-Diacyl-sn-glycerol => Phosphatidate. ATP + 1,2-Diacyl-sn-glycerol <=> ADP + Phosphatidate (R02240, EC 2.7.1.107). Catalysed by diacylglycerol kinase (ATP): JT25_006710.
* Glycerone => Glycerone phosphate. Phosphoenolpyruvate + Glycerone <=> Pyruvate + Glycerone phosphate (R01012, EC 2.7.1.121). Catalysed by phosphoenolpyruvate---glycerone phosphotransferase subunit DhaK: JT25_017320; phosphoenolpyruvate---glycerone phosphotransferase subunit DhaL: JT25_017315.
* D-Glycerate => 2-Phospho-D-glycerate. D-Glycerate + ATP <=> 2-Phospho-D-glycerate + ADP (R08572, EC 2.7.1.165). Catalysed by glycerate 2-kinase: JT25_018045.
* Glycerol <=> D-Glyceraldehyde. Glycerol + NADP+ <=> D-Glyceraldehyde + NADPH + H+ (R01041, EC 1.1.1.2). Catalysed by alcohol dehydrogenase (NADP+): JT25_007730.
* Acyl-[acyl-carrier protein] => Acyl phosphate. Acyl-[acyl-carrier protein] + Orthophosphate <=> Acyl phosphate + Acyl-carrier protein (R12240, EC 2.3.1.274). Catalysed by phosphate acyltransferase: JT25_016885.
